Organism: Mus musculus (translated from human by orthology)
Modification: phosphorylation
Evidence: text mining, prediction, high-throughput screens or automatic expansion of pathway diagrams; not curated as such by hand; the effect may be indirect

Proteins and sites reported downstream:
1. Dpysl2: Ser522 [Sparser; PMID 27149854]

Upstream protein: Atmin
Protein name: ATM interactor